One subsystem of EMBL GEMs Streptomyces phaeochromogenes NRRL B 1248, a genome-scale metabolic model of Streptomyces phaeochromogenes NRRL B 1248: 11 reactions and 15 genes.
The model file names no subsystems; reactions are grouped by the subsystem or pathway that their identifiers have in BiGG, VMH, KEGG or MetaCyc, so a group may be only a fragment of its pathway.

1. Alanine racemase, EC 5.1.1.1
   L-Alanine ⇌ D-Alanine  (cytosol)
   Genes: WP_055610261.1

2. D-Amino acid dehydrogenase, EC 1.4.99.1
   D-Alanine + FAD + H2O → FADH2 + Ammonium + Pyruvate  (cytosol)
   Genes: WP_079053499.1

3. L-alanine transaminase, EC 2.6.1.2
   2-Oxoglutarate + L-Alanine ⇌ L-Glutamate + Pyruvate  (cytosol)
   Genes: WP_055610837.1 or WP_055613562.1 or OG437_RS39010 or WP_055618016.1

4. Aspartate transaminase, EC 2.6.1.1
   2-Oxoglutarate + L-Aspartate ⇌ L-Glutamate + Oxaloacetate  (cytosol)
   Genes: WP_055610499.1 or OG437_RS09840 or WP_055613562.1 or WP_055615365.1 or OG437_RS39010 or WP_055617391.1 or WP_079053346.1

5. E L-alanine-alpha-keto acid aminotransferase, EC 2.6.1.12
   L-Alanine + Oxaloacetate ⇌ L-Aspartate + Pyruvate  (cytosol)
   Genes: WP_055617391.1

6. Asparagine synthase (glutamine-hydrolysing), EC 6.3.5.4
   L-Aspartate + ATP + L-Glutamine + H2O → AMP + L-Asparagine + L-Glutamate + H+ + Diphosphate  (cytosol)
   Genes: WP_055617158.1

7. L-asparaginase, EC 3.5.1.38
   L-Asparagine + H2O → L-Aspartate + Ammonium  (cytosol)
   Genes: WP_055617501.1

8. Asparagine synthetase, EC 6.3.1.1
   L-Aspartate + ATP + Ammonium → AMP + L-Asparagine + H+ + Diphosphate  (cytosol)
   Genes: WP_055617501.1

9. L-aspartate oxidase, EC 1.4.3.2
   L-Aspartate + H2O + O2 → Hydrogen peroxide + Ammonium + Oxaloacetate  (cytosol)
   Genes: WP_055616222.1

10. L-aspartase, EC 4.3.1.1
   L-Aspartate → Fumarate + Ammonium  (cytosol)
   Genes: WP_055614396.1

11. L-asparaginase, EC 3.5.1.38
   L-Asparagine + H2O → L-Aspartate + Ammonium  (periplasm)
   Genes: WP_055617501.1

Genes: WP_055610261.1, WP_055610837.1, WP_055613562.1, OG437_RS39010, WP_055618016.1, WP_055617501.1, WP_055617158.1, WP_055616222.1, WP_055614396.1, WP_055610499.1, OG437_RS09840, WP_055615365.1, WP_055617391.1, WP_079053346.1, WP_079053499.1

Subsystem: Alanine and Aspartate Metabolism